Galactose metabolism in Epilithonimonas bovis DSM 19482

Class: Carbohydrate metabolism. Proteins placed by automatic annotation (unreviewed entries).

Member: UDP-glucose 4-epimerase (EC 5.1.3.2). Genes: SAMN05660493_00706 (A0A1U7PU46)
  UDP-alpha-D-glucose = UDP-alpha-D-galactose [RHEA:22168]
